A KEGG organism pathway
Organism: Methanosarcina hadiensis (Prokaryotes > Archaea > Methanobacteriota > Methanosarcina)
Genes are placed on KEGG's reference pathway by orthology. The organism may not use every step.
Only part of this genome's gene assignments is listed here.

Genes:
thiI (RSJ42_06590): tRNA uracil 4-sulfurtransferase [K03151; EC 2.8.1.4]
thiI (RSJ42_09800): tRNA uracil 4-sulfurtransferase [K03151; EC 2.8.1.4]
moaC (RSJ42_02100): cyclic pyranopterin monophosphate synthase [K03637; EC 4.6.1.17]
moaA (RSJ42_16405): GTP 3',8-cyclase [K03639; EC 4.1.99.22]

The pathway described above: Sulfur relay system - Methanosarcina hadiensis
KEGG pathway mhab04122
Class: Genetic Information Processing > Folding, sorting and degradation

Ubiquitin and ubiquitin-like proteins (Ubls) are signalling messengers that control many cellular functions, such as cell proliferation, apoptosis, and DNA repair. It is suggested that Ub-protein modification evolved from prokaryotic sulfurtransfer systems. Molybdenum cofactor (Moco) and thiamin are sulfur-containing cofactors whose biosynthesis includes a key sulfur transfer step that uses unique sulfur carrier proteins, MoaD and ThiS. Ubiquitin, MoaD, and ThiS are all structurally related proteins whose C-termini are activated through adenylation by homologous E1-like enzymes. s2T biosynthesis may share similar chemistry with Moco and thiamin synthesis. In Saccharomyces cerevisiae, Urm1 and Uba4 function as part of a ubl protein conjugation system, though they have sequence homology to bacterial sulfur-transfer enzymes and the ability to function in sulfur transfer.
